Tricarboxylic acid cycle in Bifidobacterium longum NCC2705

Class: Carbohydrate metabolism. Proteins placed by automatic annotation (unreviewed entries).

Sub-pathway: isocitrate from oxaloacetate
Step 1 of 2: citrate synthase (unknown stereospecificity) (EC 2.3.3.16); citrate (Si)-synthase (EC 2.3.3.1). Genes: gltA2 (BL1733, Q8G3M5)
  oxaloacetate + acetyl-CoA + H2O = citrate + CoA + H(+) [RHEA:16845]
Step 2 of 2: aconitate hydratase (EC 4.2.1.3); 2-methylisocitrate dehydratase (EC 4.2.1.99). Genes: acn (BL1397, Q8G4I5)
  citrate = D-threo-isocitrate [RHEA:10336]
  (2S,3R)-3-hydroxybutane-1,2,3-tricarboxylate = 2-methyl-cis-aconitate + H2O [RHEA:17941]

Sub-pathway: succinate from succinyl-CoA (ligase route)
Step 1 of 1: succinate--CoA ligase (ADP-forming) (EC 6.2.1.5); succinate--CoA ligase (GDP-forming) (EC 6.2.1.4). Genes: sucD (BL0733, Q8G6B3), sucC (BL0732, Q8G6B4)
  succinate + ATP + CoA = succinyl-CoA + ADP + phosphate [RHEA:17661]
  GTP + succinate + CoA = succinyl-CoA + GDP + phosphate [RHEA:22120]
